Path2Models BMID000000141970: Benzoate degradation
Organism: Cryptosporidium hominis TU502
3 reactions and 2 genes.
The model assigns no subsystems; reactions are grouped by the KEGG pathway of their KEGG reaction, so a group may be only a fragment of its pathway. Arrows are two-way because the pipeline did not curate directions.

- H(+) + NADH(2-) + acetyl-CoA(4-) ⇌ CoA + acetaldehyde + NAD(+) in the intracellular. acetaldehyde:NAD+ oxidoreductase (CoA-acetylating) (EC 1.2.1.10), encoded by Chro.80199 [Chro_80199].
- H(+) + acetoacetyl-CoA(4-) + NADPH ⇌ (S)-3-hydroxybutanoyl-CoA(4-) + NADP(+) in the intracellular. (S)-3-Hydroxybutanoyl-CoA:NADP+ oxidoreductase (EC 1.1.1.157, 1.1.1.35), encoded by Chro.30048 [Chro_30048].
- diphosphate(3-) + AMP + benzoyl-CoA ⇌ CoA + benzoate + ATP in the intracellular. benzoate:CoA ligase (AMP-forming) (EC 6.2.1.25), no gene assigned.